Pathway: Terpenoid backbone biosynthesis - Chlamydia gallinacea
KEGG pathway cgz00900
Organism: Chlamydia gallinacea (Prokaryotes > Bacteria > Chlamydiota > Chlamydia)
Genes are placed on KEGG's reference pathway by orthology. The organism may not use every step.
Class: Metabolism > Metabolism of terpenoids and polyketides

Terpenoids, also known as isoprenoids, are a large class of natural products consisting of isoprene (C5) units. There are two biosynthetic pathways, the mevalonate pathway and the non-mevalonate pathway or the MEP/DOXP pathway, for the terpenoid building blocks: isopentenyl diphosphate (IPP) and dimethylallyl diphosphate (DMAPP). The action of prenyltransferases then generates higher-order building blocks: geranyl diphosphate (GPP), farsenyl diphosphate (FPP), and geranylgeranyl diphosphate (GGPP), which are the precursors of monoterpenoids (C10), sesquiterpenoids (C15), and diterpenoids (C20), respectively. Condensation of these building blocks gives rise to the precursors of sterols (C30) and carotenoids (C40). The MEP/DOXP pathway is absent in higher animals and fungi, but in green plants the MEP/DOXP and mevalonate pathways co-exist in separate cellular compartments. The MEP/DOXP pathway, operating in the plastids, is responsible for the formation of essential oil monoterpenes and linalyl acetate, some sesquiterpenes, diterpenes, and carotenoids and phytol. The mevalonate pathway, operating in the cytosol, gives rise to triterpenes, sterols, and most sesquiterpenes.

C5 isoprenoid biosynthesis, non-mevalonate pathway (module M00096, partly present):
1. D-Glyceraldehyde 3-phosphate + Pyruvate <=> 1-Deoxy-D-xylulose 5-phosphate. Pyruvate + D-Glyceraldehyde 3-phosphate <=> 1-Deoxy-D-xylulose 5-phosphate + CO2 (R05636, EC 2.2.1.7). Catalysed by 1-deoxy-D-xylulose-5-phosphate synthase: M787_003365.
2. 1-Deoxy-D-xylulose 5-phosphate => 2-C-Methyl-D-erythritol 4-phosphate. 2-C-Methyl-D-erythritol 4-phosphate + NADP+ <=> 1-Deoxy-D-xylulose 5-phosphate + NADPH + H+ (R05688, EC 1.1.1.267). Catalysed by 1-deoxy-D-xylulose-5-phosphate reductoisomerase: M787_003965.
3. 2-C-Methyl-D-erythritol 4-phosphate => 4-(Cytidine 5'-diphospho)-2-C-methyl-D-erythritol. 2-C-Methyl-D-erythritol 4-phosphate + CTP <=> 4-(Cytidine 5'-diphospho)-2-C-methyl-D-erythritol + Diphosphate (R05633, EC 2.7.7.60). Catalysed by 2-C-methyl-D-erythritol 4-phosphate cytidylyltransferase: M787_002750.
4. 4-(Cytidine 5'-diphospho)-2-C-methyl-D-erythritol => 2-Phospho-4-(cytidine 5'-diphospho)-2-C-methyl-D-erythritol. 4-(Cytidine 5'-diphospho)-2-C-methyl-D-erythritol + ATP <=> 2-Phospho-4-(cytidine 5'-diphospho)-2-C-methyl-D-erythritol + ADP (R05634, EC 2.7.1.148). Catalysed by 4-diphosphocytidyl-2-C-methyl-D-erythritol kinase: M787_000895.
5. 2-Phospho-4-(cytidine 5'-diphospho)-2-C-methyl-D-erythritol => 2-C-Methyl-D-erythritol 2,4-cyclodiphosphate. 2-Phospho-4-(cytidine 5'-diphospho)-2-C-methyl-D-erythritol <=> 2-C-Methyl-D-erythritol 2,4-cyclodiphosphate + CMP (R05637, EC 4.6.1.12). Catalysed by 2-C-methyl-D-erythritol 2,4-cyclodiphosphate synthase: M787_002905.
6. 2-C-Methyl-D-erythritol 2,4-cyclodiphosphate => 1-Hydroxy-2-methyl-2-butenyl 4-diphosphate. 2-C-Methyl-D-erythritol 2,4-cyclodiphosphate + 2 Reduced ferredoxin <=> 1-Hydroxy-2-methyl-2-butenyl 4-diphosphate + H2O + 2 Oxidized ferredoxin (R08689, EC 1.17.7.1). Catalysed by (E)-4-hydroxy-3-methylbut-2-enyl-diphosphate synthase: M787_003880. Alternatively: 1-Hydroxy-2-methyl-2-butenyl 4-diphosphate + H2O + Oxidized flavodoxin <=> 2-C-Methyl-D-erythritol 2,4-cyclodiphosphate + Reduced flavodoxin (R10859, EC 1.17.7.3). Catalysed by (E)-4-hydroxy-3-methylbut-2-enyl-diphosphate synthase: M787_003880.
7. 1-Hydroxy-2-methyl-2-butenyl 4-diphosphate => Isopentenyl diphosphate. 1-Hydroxy-2-methyl-2-butenyl 4-diphosphate + 2 Reduced ferredoxin + 2 H+ <=> Isopentenyl diphosphate + 2 Oxidized ferredoxin + H2O (R05884, EC 1.17.7.4). Catalysed by 4-hydroxy-3-methylbut-2-en-1-yl diphosphate reductase: M787_000570.
8. Isopentenyl diphosphate <=> Dimethylallyl diphosphate. Reaction R01123. No gene is listed for this step.

C10-C20 isoprenoid biosynthesis, bacteria (module M00364, partly present):
1. Dimethylallyl diphosphate + Isopentenyl diphosphate => Geranyl diphosphate. Dimethylallyl diphosphate + Isopentenyl diphosphate <=> Diphosphate + Geranyl diphosphate (R01658, EC 2.5.1.1). Catalysed by geranylgeranyl diphosphate synthase, type II: M787_001890.
2. Geranyl diphosphate + Isopentenyl diphosphate => trans,trans-Farnesyl diphosphate. Geranyl diphosphate + Isopentenyl diphosphate <=> Diphosphate + trans,trans-Farnesyl diphosphate (R02003, EC 2.5.1.10). Catalysed by geranylgeranyl diphosphate synthase, type II: M787_001890.
3. trans,trans-Farnesyl diphosphate + Isopentenyl diphosphate => Geranylgeranyl diphosphate. trans,trans-Farnesyl diphosphate + Isopentenyl diphosphate <=> Diphosphate + Geranylgeranyl diphosphate (R02061, EC 2.5.1.29). Catalysed by geranylgeranyl diphosphate synthase, type II: M787_001890.

Further reactions:
trans-Anhydromevalonate 5-phosphate => Isopentenyl phosphate. trans-Anhydromevalonate 5-phosphate <=> Isopentenyl phosphate + CO2 (R12895, EC 4.1.1.126). Catalysed by flavin prenyltransferase: M787_004325.
1-Hydroxy-2-methyl-2-butenyl 4-diphosphate => Dimethylallyl diphosphate. Dimethylallyl diphosphate + 2 Oxidized ferredoxin + H2O <=> 1-Hydroxy-2-methyl-2-butenyl 4-diphosphate + 2 Reduced ferredoxin + 2 H+ (R08210, EC 1.17.7.4). Catalysed by 4-hydroxy-3-methylbut-2-en-1-yl diphosphate reductase: M787_000570.
trans,trans-Farnesyl diphosphate => di-trans,poly-cis-Undecaprenyl diphosphate. trans,trans-Farnesyl diphosphate + 8 Isopentenyl diphosphate <=> di-trans,poly-cis-Undecaprenyl diphosphate + 8 Diphosphate (R06447, EC 2.5.1.31). Catalysed by undecaprenyl diphosphate synthase: M787_002815.
